Organism: Pan troglodytes

Ligands in cell-cell communication lists:
1. NPB: listed by ConnectomeDB2025; inferred from the human pair; PMID 12118011, 12401809
2. NPW: listed by ConnectomeDB2025; inferred from the human pair; PMID 12130646, 12401809

Receptor: NPBWR1